IMP biosynthesis via salvage pathway in Bacillus gobiensis

Class: Purine metabolism. Proteins placed by automatic annotation (unreviewed entries).

Sub-pathway: IMP from hypoxanthine
Step 1 of 1: hypoxanthine phosphoribosyltransferase (EC 2.4.2.8). Genes: AM592_18275 (A0A0M3RAJ5)
  IMP + diphosphate = hypoxanthine + 5-phospho-alpha-D-ribose 1-diphosphate [RHEA:17973]
  GMP + diphosphate = guanine + 5-phospho-alpha-D-ribose 1-diphosphate [RHEA:25424]
